One subsystem of Path2Models BMID000000142224, a genome-scale metabolic model of Kazachstania africana (strain ATCC 22294 / BCRC 22015 / CBS 2517 / CECT 1963 / NBRC 1671 / NRRL Y-8276): 9 reactions and 5 genes.
The model assigns no subsystems; reactions are grouped by the KEGG pathway of their KEGG reaction, so a group may be only a fragment of its pathway. Arrows are two-way because the pipeline did not curate directions.

1. Acetyl-CoA:acetyl-CoA C-acetyltransferase, EC 2.3.1.16, 2.3.1.9
   CoA + acetoacetyl-CoA(4-) ⇌ 2 acetyl-CoA(4-)  (intracellular)
   Genes: ERG10

2. R02670, EC 1.11.1.21, 1.11.1.6
   2 H(+) + 2 hydrogen peroxide + 2 superoxide + Cinnavalininate ⇌ 2 3-hydroxyanthranilate + 4 dioxygen  (intracellular)
   Genes: CTA1

3. L-Tryptophan:oxygen oxidoreductase (deaminating), EC 1.4.3.2
   H2O + dioxygen + L-tryptophan zwitterion ⇌ NH4(+) + hydrogen peroxide + 3-(indol-3-yl)pyruvate  (intracellular)
   Genes: ARO8

4. L-Tryptophan:2-oxoglutarate aminotransferase, EC 2.6.1.27
   2-oxoglutarate + L-tryptophan zwitterion ⇌ 3-(indol-3-yl)pyruvate + L-glutamate  (intracellular)
   Genes: ARO8

5. 5-Hydroxy-L-tryptophan:2-oxoglutarate aminotransferase, EC 2.6.1.27
   2-oxoglutarate + 5-hydroxy-L-tryptophan zwitterion ⇌ L-glutamate + 5-Hydroxyindolepyruvate  (intracellular)
   Genes: ARO8

6. 3-Hydroxy-L-kynurenine:2-oxoglutarate aminotransferase, EC 2.6.1.7
   2-oxoglutarate + 3-hydroxy-L-kynurenine zwitterion ⇌ 4-(2-amino-3-hydroxyphenyl)-2,4-dioxobutanoate + L-glutamate  (intracellular)
   Genes: BNA3

7. L-Kynurenine:2-oxoglutarate aminotransferase, EC 2.6.1.7
   2-oxoglutarate + L-kynurenine zwitterion ⇌ 4-(2-aminophenyl)-2,4-dioxobutanoate + L-glutamate  (intracellular)
   Genes: BNA3

8. RXN-10139.c, EC 2.6.1.-, 2.6.1.99
   pyruvate + L-tryptophan zwitterion ⇌ 3-(indol-3-yl)pyruvate + L-alanine zwitterion  (intracellular)
   Genes: ARO8

9. 2-oxoadipate dehydrogenase complex, EC 1.2.1.52, 1.2.4.2, 1.8.1.4, 2.3.1.61
   CoA + 2-oxoadipate(2-) + NAD(+) ⇌ NADH(2-) + CO(2) + glutaryl-CoA(5-)  (intracellular)
   Genes: KGD1

Subsystem: Tryptophan metabolism